# Phosphonate and phosphinate metabolism - Candida albicans
KEGG pathway cal00440
Organism: Candida albicans (Eukaryotes > Fungi > Ascomycetes > Pichiomycetes)
Derived from the reference map by orthology, which does not show that the pathway is active here.
Class: Metabolism > Metabolism of other amino acids

Natural products containing carbon-phosphorous bonds, so-called C-P compounds, are derivatives of phosphonate and phosphinate with substitution of alkyl group for hydrogen of phosphorus-hydrogen bonds. C-P compounds have been found in many organisms, but only protists and bacteria, mostly Actinobacteria, have biosynthetic capacity. A common reaction in the biosynthetic pathway is C-P bond forming reaction from phosphoenolpyruvate (PEP) to phosphonopyruvate (PnPy) catalyzed by PEP phosphomutase. 2-Aminoethylphosphonate (AEP) is the most abundant C-P compound in the natural world. AEP derivatives include phosphonoprotein, phosphonoglycan, and phosphonolipid. Other known C-P compounds are bioactive substances used in medicine (antibiotics) and agriculture (herbicide) such as fosfomycin, FR-33289, rhizocticin, and bialaphos.

[Reactions]
- 2-Aminoethylphosphonate => CMP-2-aminoethylphosphonate. CTP + 2-Aminoethylphosphonate <=> Diphosphate + CMP-2-aminoethylphosphonate (R04247, EC 2.7.7.14). Catalysed by ethanolamine-phosphate cytidylyltransferase: MUQ1 (CAALFM_C200260CA).
- CMP-2-aminoethylphosphonate => Diacylglyceryl-2-aminoethylphosphonate. CMP-2-aminoethylphosphonate + 1,2-Diacyl-sn-glycerol <=> CMP + Diacylglyceryl-2-aminoethylphosphonate (R04920, EC 2.7.8.1). Catalysed by ethanolaminephosphotransferase: CaO19.3695 (CAALFM_C702690CA).
- N-Trimethyl-2-aminoethylphosphonate => CMP-N-trimethyl-2-aminoethylphosphonate. CTP + N-Trimethyl-2-aminoethylphosphonate <=> Diphosphate + CMP-N-trimethyl-2-aminoethylphosphonate (R02590, EC 2.7.7.15). Catalysed by choline-phosphate cytidylyltransferase: PCT1 (CAALFM_C400570CA).

[Compounds on the reference map, across all species]
Pyruvate; Acetate; Glycine; Formate; Phosphoenolpyruvate; Acetaldehyde; D-Ribose 5-phosphate; D-Ribose 1,5-bisphosphate; Methane; 3-Phosphonopyruvate; Phosphonoacetaldehyde; 2-Aminoethylphosphonate; L-Phosphinothricin; 2-Amino-3-phosphonopropanoate; CMP-2-aminoethylphosphonate; CMP-N-trimethyl-2-aminoethylphosphonate; Diacylglyceryl-2-aminoethylphosphonate; Diacylglyceryl-N-trimethyl-2-aminoethylphosphonate; Lipophosphonoglycan; (2-Amino-1-hydroxyethyl)phosphonate; N-Monomethyl-2-aminoethylphosphonate; N-Dimethyl-2-aminoethylphosphonate; Ceramide 2-aminoethylphosphonate; Phosphonoacetate; Ciliatocholate; 1-Carboxyvinyl carboxyphosphonate; 3-(Hydrohydroxyphosphoryl)pyruvate; 2-Hydroxyethylphosphonate; Hydroxymethylphosphonate; Phosphonoformate; Bialaphos; N-Trimethyl-2-aminoethylphosphonate; Rhizocticin B; 2-Oxo-4-phosphonobutanoate; FR 900098; Formylphosphonate; Rhizocticin A; Phosphonoformyl-CMP; 2-Phosphinomethylmalate; Deamino-alpha-keto-demethylphosphinothricin; N-Acetyldemethylphosphinothricin; N-Acetyldemethylphosphinothricin tripeptide; N-Acetylbialaphos; N-Acetylphosphinothricin; Rhizocticin C; Rhizocticin D; Demethylphosphinothricin; Methylphosphonate; alpha-D-Ribose 1-methylphosphonate 5-triphosphate; alpha-D-Ribose 1-methylphosphonate 5-phosphate; alpha-D-Ribose 1,2-cyclic phosphate 5-phosphate; D-Ribose 2,5-bisphosphate; 3-Phosphinomethylmalate; 2-Acetamidoethylphosphonate; N-Ethylacetamide; (R)-2-(Phosphonomethyl)malate; (1R)-(2-Amino-1-hydroxyethyl)phosphonate

[Related pathways]
- Glycolysis / Gluconeogenesis; Pentose phosphate pathway; Glycine, serine and threonine metabolism

[References]
- Metcalf WW and van der Donk WA. Biosynthesis of phosphonic and phosphinic acid natural products. Annu Rev Biochem 78:65-94 (2009) doi:10.1146/annurev.biochem.78.091707.100215
- Xiao Y et al. Syntheses of the P-methylase substrates of the bialaphos biosynthetic pathway. Org Lett 10:5521-4 (2008) doi:10.1021/ol802269x
- van der Donk WA. Rings, radicals, and regeneration: the early years of a bioorganic laboratory. J Org Chem 71:9561-71 (2006) doi:10.1021/jo0614240
- Blodgett JA et al. Molecular cloning, sequence analysis, and heterologous expression of the phosphinothricin tripeptide biosynthetic gene cluster from Streptomyces viridochromogenes DSM 40736. Antimicrob Agents Chemother 49:230-40 (2005) doi:10.1128/AAC.49.1.230-240.2005
- Schwartz D et al. Biosynthetic gene cluster of the herbicide phosphinothricin tripeptide from Streptomyces viridochromogenes Tu494. Appl Environ Microbiol 70:7093-102 (2004) doi:10.1128/AEM.70.12.7093-7102.2004
